Maturation

Organism: Oryza punctata
Source: Plant Reactome R-OPU-9675782

Inferred computationally, by protein orthology, from the curated rice pathway; names of forms and residue numbers follow that pathway's proteins.

Part of: Synthesis of DNA

Steps (the source gives no order; links and order are inferred where one step's product is used by another):

Step 1: Recruitment of DNA2 endonuclease
Processive complex:Okazaki fragment:Flap:RPA heterotrimer + OPUNC04G20840 -> Processive complex:Okazaki fragment:Flap:RPA heterotrimer:DNA2
Takes place in: nucleoplasm
Where:
  Processive complex:Okazaki fragment:Flap:RPA heterotrimer = complex of Processive complex:Okazaki fragment:Flap, RPA-C
  Processive complex:Okazaki fragment:Flap = complex of Processive complex:Okazaki fragment, Flap
  Processive complex:Okazaki fragment = complex of Processive complex, Okazaki fragment
  Processive complex = complex of DNA polymerase delta tetramer, RNA primer:DNA primer:origin duplex:PCNA homotrimer
  DNA polymerase delta tetramer = complex of OPUNC11G05130, OPUNC03G02040, OPUNC01G06460, Ghost homologue of POLD4
  RNA primer:DNA primer:origin duplex:PCNA homotrimer = complex of RNA primer:origin duplex:DNA primer, PCNA homotrimer
  RNA primer:origin duplex:DNA primer = complex of DNA primer, RNA primer:origin duplex:DNA polymerase alpha:primase complex
  RNA primer:origin duplex:DNA polymerase alpha:primase complex = complex of RNA primer, origin of replication, DNA polymerase alpha:primase
  DNA polymerase alpha:primase = complex of OPUNC01G37330, OPUNC12G06740, OPUNC07G10050, Ghost homologue of POLA4
  PCNA homotrimer = complex of 3 OPUNC02G33620
  RPA-C = complex of OPUNC01G09530, Ghost homologue of RPA1C, OPUNC06G23380
  Processive complex:Okazaki fragment:Flap:RPA heterotrimer:DNA2 = complex of Processive complex:Okazaki fragment:Flap:RPA heterotrimer, OPUNC04G20840
Followed by: step 2

Step 2: Removal of RNA primer and dissociation of RPA and DNA2
Processive complex:Okazaki fragment:Flap:RPA heterotrimer:DNA2 -> Processive complex:Okazaki fragment:Remaining flap + RPA-C + OPUNC04G20840 + AMP + CMP + GMP + UMP
Takes place in: nucleoplasm
Where:
  Processive complex:Okazaki fragment:Remaining flap = complex of Okazaki fragment, Remaining Flap, origin of replication, PCNA homotrimer, DNA polymerase delta tetramer
  CMP = cytidine 5'-monophosphate(2-)
  GMP = guanosine 5'-monophosphate(2-)
  UMP = uridine 5'-monophosphate(2-)
Followed by: step 1, step 3

Step 3: Removal of remaining Flap
Processive complex:Okazaki fragment:Remaining flap -> Processive complex:nicked DNA from adjacent Okazaki fragments
Takes place in: nucleoplasm
Enzyme or catalyst: FEN1, 5'-flap endonuclease activity
Where:
  Processive complex:nicked DNA from adjacent Okazaki fragments = complex of origin of replication, PCNA homotrimer, DNA polymerase delta tetramer, Okazaki fragment minus Flap

Step 4: Joining of adjacent Okazaki fragments
Okazaki fragment -> ligated okazaki fragment
Takes place in: nucleoplasm
Enzyme or catalyst: OPUNC10G12470, DNA ligase activity (EC 6.5.1)

Genes (12): FEN1, OPUNC01G06460, OPUNC01G09530, OPUNC01G37330, OPUNC02G33620, OPUNC03G02040, OPUNC04G20840, OPUNC06G23380, OPUNC07G10050, OPUNC10G12470, OPUNC11G05130, OPUNC12G06740